Organism: Eisenbergiella porci. Proteins placed by automatic annotation (unreviewed entries).

Sub-pathway: 4-methyl-5-(2-phosphoethyl)-thiazole from 5-(2-hydroxyethyl)-4-methylthiazole
Step 1 of 1: hydroxyethylthiazole kinase (EC 2.7.1.50). Genes: thiM (FYJ45_18090, A0A6N7WKZ3)
  5-(2-hydroxyethyl)-4-methylthiazole + ATP = 4-methyl-5-(2-phosphooxyethyl)-thiazole + ADP + H(+) [RHEA:24212]

Sub-pathway: thiamine phosphate from 4-amino-2-methyl-5-diphosphomethylpyrimidine and 4-methyl-5-(2-phosphoethyl)-thiazole
Step 1 of 1: thiamine phosphate synthase (EC 2.5.1.3). Genes: thiE (FYJ45_18095, A0A6N7W4E4)
  2-(2-carboxy-4-methylthiazol-5-yl)ethyl phosphate + 4-amino-2-methyl-5-(diphosphooxymethyl)pyrimidine + 2 H(+) = thiamine phosphate + CO2 + diphosphate [RHEA:47848]
  2-[(2R,5Z)-2-carboxy-4-methylthiazol-5(2H)-ylidene]ethyl phosphate + 4-amino-2-methyl-5-(diphosphooxymethyl)pyrimidine + 2 H(+) = thiamine phosphate + CO2 + diphosphate [RHEA:47844]
  4-methyl-5-(2-phosphooxyethyl)-thiazole + 4-amino-2-methyl-5-(diphosphooxymethyl)pyrimidine + H(+) = thiamine phosphate + diphosphate [RHEA:22328]

Not placed at a step:
Member: tRNA uracil 4-sulfurtransferase (EC 2.8.1.4). Genes: thiI (FYJ45_22115, A0A6N7W6E8)
  [ThiI sulfur-carrier protein]-S-sulfanyl-L-cysteine + a uridine in tRNA + 2 reduced [2Fe-2S]-[ferredoxin] + ATP + H(+) = [ThiI sulfur-carrier protein]-L-cysteine + a 4-thiouridine in tRNA + 2 oxidized [2Fe-2S]-[ferredoxin] + AMP + diphosphate [RHEA:24176]
  [ThiS sulfur-carrier protein]-C-terminal Gly-Gly-AMP + S-sulfanyl-L-cysteinyl-[cysteine desulfurase] + AH2 = [ThiS sulfur-carrier protein]-C-terminal-Gly-aminoethanethioate + L-cysteinyl-[cysteine desulfurase] + A + AMP + 2 H(+) [RHEA:43340]
Member: phosphomethylpyrimidine synthase (EC 4.1.99.17). Genes: thiC (FYJ45_18085, A0A6N7WI00)
  5-amino-1-(5-phospho-beta-D-ribosyl)imidazole + S-adenosyl-L-methionine = 4-amino-2-methyl-5-(phosphooxymethyl)pyrimidine + CO + 5'-deoxyadenosine + formate + L-methionine + 3 H(+) [RHEA:24840]

Pathway: thiamine diphosphate biosynthesis (cofactor biosynthesis) in Eisenbergiella porci.
